TCA cycle in Chloroflexus aurantiacus J 10 fl
Subsystem of EMBL GEMs Chloroflexus aurantiacus J 10 fl, a genome-scale metabolic model of Chloroflexus aurantiacus J 10 fl. It holds 4 reactions and 6 genes.
The model file names no subsystems; reactions are grouped by the subsystem or pathway that their identifiers have in BiGG, VMH, KEGG or MetaCyc, so a group may be only a fragment of its pathway.

- 2-Oxoglutarate + Coenzyme A + H+ + Oxidized ferredoxin -> CO2 + Succinyl-CoA + Reduced ferredoxin in the cytosol. 2-oxoglutarate synthase (rev) (EC 1.2.7.3), encoded by YP_001634573.1 and YP_001634574.1.
- ATP + Bicarbonate + Pyruvate -> ADP + H+ + Oxaloacetate + Phosphate in the cytosol. Pyruvate carboxylase (EC 6.4.1.1), encoded by YP_001636641.1 or YP_001637007.1.
- Nicotinamide adenine dinucleotide + Dihydrolipoamide -> H+ + Nicotinamide adenine dinucleotide - reduced + Lipoamide in the cytosol. Pyruvate dehydrogenase (dihydrolipoamide dehydrogenase) reversible (EC 1.8.1.4), encoded by YP_001633813.1 or YP_001636430.1.
- 2-Oxoglutarate + H+ + Lipoamide <-> CO2 + S Succinyldihydrolipoamide in the cytosol. Oxoglutarate dehydrogenase (lipoamide) (EC 1.2.4.2), no gene assigned.